Lipopolysaccharide biosynthesis - Spirosoma radiotolerans
KEGG pathway srd00540
Organism: Spirosoma radiotolerans (Prokaryotes > Bacteria > Bacteroidota > Spirosoma)
Projected from a reference pathway through KEGG orthologs, so not all of it need apply to this organism.
Only part of this genome's gene assignments is listed here.
Class: Metabolism > Glycan biosynthesis and metabolism

## KDO2-lipid A biosynthesis, Raetz pathway, LpxL-LpxM type (module M00060, partly present)
(1) UDP-N-acetyl-alpha-D-glucosamine => UDP-3-O-(3-hydroxytetradecanoyl)-N-acetylglucosamine. (3R)-3-Hydroxytetradecanoyl-[acyl-carrier protein] + UDP-N-acetyl-alpha-D-glucosamine <=> Acyl-carrier protein + UDP-3-O-(3-hydroxytetradecanoyl)-N-acetylglucosamine (R04567, EC 2.3.1.129). Catalysed by UDP-N-acetylglucosamine acyltransferase: SD10_03250.
(2) UDP-3-O-(3-hydroxytetradecanoyl)-N-acetylglucosamine => UDP-3-O-(3-hydroxytetradecanoyl)-D-glucosamine. UDP-3-O-(3-hydroxytetradecanoyl)-N-acetylglucosamine + H2O <=> UDP-3-O-(3-hydroxytetradecanoyl)-D-glucosamine + Acetate (R04587, EC 3.5.1.108). Catalysed by UDP-3-O-[3-hydroxymyristoyl] N-acetylglucosamine deacetylase / 3-hydroxyacyl-[acyl-carrier-protein] dehydratase: SD10_03245.
(3) UDP-3-O-(3-hydroxytetradecanoyl)-D-glucosamine => UDP-2,3-bis(3-hydroxytetradecanoyl)glucosamine. UDP-3-O-(3-hydroxytetradecanoyl)-D-glucosamine + (3R)-3-Hydroxytetradecanoyl-[acyl-carrier protein] <=> UDP-2,3-bis(3-hydroxytetradecanoyl)glucosamine + Acyl-carrier protein (R04550, EC 2.3.1.191). Catalysed by UDP-3-O-[3-hydroxymyristoyl] glucosamine N-acyltransferase: SD10_03240.
(4) UDP-2,3-bis(3-hydroxytetradecanoyl)glucosamine => Lipid X. UDP-2,3-bis(3-hydroxytetradecanoyl)glucosamine + H2O <=> UMP + Lipid X (R04549, EC 3.6.1.54). Catalysed by UDP-2,3-diacylglucosamine hydrolase: SD10_09835.
(5) UDP-2,3-bis(3-hydroxytetradecanoyl)glucosamine + Lipid X => Lipid A disaccharide. UDP-2,3-bis(3-hydroxytetradecanoyl)glucosamine + Lipid X <=> UDP + Lipid A disaccharide (R04606, EC 2.4.1.182). Catalysed by lipid-A-disaccharide synthase: SD10_19310.
(6) Lipid A disaccharide => 2,3,2'3'-Tetrakis(3-hydroxytetradecanoyl)-D-glucosaminyl-1,6-beta-D-glucosamine 1,4'-bisphosphate. ATP + Lipid A disaccharide <=> ADP + 2,3,2'3'-Tetrakis(3-hydroxytetradecanoyl)-D-glucosaminyl-1,6-beta-D-glucosamine 1,4'-bisphosphate (R04657, EC 2.7.1.130). Catalysed by tetraacyldisaccharide 4'-kinase: SD10_12240.
(7) 2,3,2'3'-Tetrakis(3-hydroxytetradecanoyl)-D-glucosaminyl-1,6-beta-D-glucosamine 1,4'-bisphosphate => 3-Deoxy-D-manno-octulosonyl-lipid IV(A). 2,3,2'3'-Tetrakis(3-hydroxytetradecanoyl)-D-glucosaminyl-1,6-beta-D-glucosamine 1,4'-bisphosphate + CMP-3-deoxy-D-manno-octulosonate <=> 3-Deoxy-D-manno-octulosonyl-lipid IV(A) + CMP (R04658, EC 2.4.99.12). Catalysed by 3-deoxy-D-manno-octulosonic-acid transferase: SD10_25115.
(8) 3-Deoxy-D-manno-octulosonyl-lipid IV(A) => KDO2-lipid IVA. 3-Deoxy-D-manno-octulosonyl-lipid IV(A) + CMP-3-deoxy-D-manno-octulosonate <=> KDO2-lipid IVA + CMP (R05074, EC 2.4.99.13). Catalysed by 3-deoxy-D-manno-octulosonic-acid transferase: SD10_25115.
(9) KDO2-lipid IVA => Lauroyl-KDO2-lipid IV(A). Dodecanoyl-[acyl-carrier protein] + KDO2-lipid IVA <=> Lauroyl-KDO2-lipid IV(A) + Acyl-carrier protein (R05146, EC 2.3.1.241). Catalysed by Kdo2-lipid IVA lauroyltransferase/acyltransferase: SD10_16325.
(10) Lauroyl-KDO2-lipid IV(A) => KDO2-lipid A. Reaction R05075.

## Further reactions
* Octadecanoyl-[acyl-carrier protein] + H. pylori KDO2-lipid IVA <=> Stearoyl-KDO2-lipid IVA + Acyl-carrier protein (R12193, EC 2.3.1.-). Catalysed by Kdo2-lipid IVA lauroyltransferase/acyltransferase: SD10_16325.
* 3-Deoxy-D-manno-octulosonyl-lipid IV(A) + CMP-3-deoxy-D-manno-octulosonate <=> Di[3-deoxy-D-manno-octulosonyl]-lipid IV(A) + CMP (R06285, EC 2.4.99.13). Catalysed by 3-deoxy-D-manno-octulosonic-acid transferase: SD10_25115.

## Other genes on the map
* SD10_19450: heptosyltransferase [K02843; EC 2.4.99.24]
